# cell wall > degradation > cellulases and beta -1,4-glucanases

Organism: Physcomitrium patens
Source: MapMan bin assignment (MapMan 3, cosmoss V1.6)

Genes assigned to this bin (14):
Pp1s217_8V6.1 Pp1s309_65V6.1 Pp1s308_21V6.1 Pp1s100_161V6.1 Pp1s1821_1V6.1 Pp1s53_97V6.1 Pp1s170_4V6.1 Pp1s87_194V6.1 Pp1s149_10V6.1 Pp1s37_355V6.1 Pp1s60_116V6.1 Pp1s176_127V6.1 Pp1s309_65V6.2 Pp1s49_195V6.1

Identifier: 10.6.1
Parent bin: cell wall > degradation
